23S rRNA modification in Natronomonas pharaonis DSM 2160

Genome GCF_000026045.1 (Euryarchaeota); 2 of 12 orthologous groups present.

- RlmE, 23S rRNA U2552 (ribose-2'-O)-methylase RlmE/FtsJ (COG0293; EC 2.1.1.166): NP_RS03100 (WP_011322346.1, 252 aa)
  uridine(2552) in 23S rRNA + S-adenosyl-L-methionine = 2'-O-methyluridine(2552) in 23S rRNA + S-adenosyl-L-homocysteine + H(+)
- RlmL, 23S rRNA G2445 N2-methylase RlmL (COG0116; EC 2.1.1.173): NP_RS02170 (WP_011322159.1, 360 aa)
  guanosine(2445) in 23S rRNA + S-adenosyl-L-methionine = N(2)-methylguanosine(2445) in 23S rRNA + S-adenosyl-L-homocysteine + H(+)
Not found in this genome: RlmF (COG3129), RlmH (COG1576), RlmJ (COG2961), RlmK (COG1092), RlmM (COG2933), RlmN (COG0820), RlhA (COG0826), RluA (COG0564), MrnC (COG1939), YhaM (COG3481)
